Protein biosynthesis > ribosome biogenesis > ribosome assembly > ribosomal protein arginine N-methyltransferase (PRMT3)
Panicum hallii, MapMan bin assignment (PLAZA 5.0)

Identifier: 17.1.4.1
Parent bin: Protein biosynthesis > ribosome biogenesis > ribosome assembly

Genes assigned to this bin (1):
- Pahal.2G151000
